Pyruvate fermentation to lactate in Sodiomyces alkalinus F11

Class: Fermentation. Proteins placed by automatic annotation (unreviewed entries).

Sub-pathway: (S)-lactate from pyruvate
Step 1 of 1: L-lactate dehydrogenase (EC 1.1.1.27). Genes: SODALDRAFT_348493 (A0A3N2Q0D2), SODALDRAFT_320205 (A0A3N2QAW3)
  (S)-lactate + NAD(+) = pyruvate + NADH + H(+) [RHEA:23444]
